Organism: Oryza meyeriana var. granulata. Proteins placed by automatic annotation (unreviewed entries).

Member: molybdopterin synthase (EC 2.8.1.12). Genes: E2562_015397 (A0A6G1EL24)
  2 [molybdopterin-synthase sulfur-carrier protein]-C-terminal-Gly-aminoethanethioate + cyclic pyranopterin phosphate + H2O = molybdopterin + 2 [molybdopterin-synthase sulfur-carrier protein]-C-terminal Gly-Gly + 2 H(+) [RHEA:26333]
Member: molybdopterin molybdotransferase (EC 2.10.1.1); molybdopterin adenylyltransferase (EC 2.7.7.75). Genes: E2562_005062 (A0A6G1BRC2)
  adenylyl-molybdopterin + molybdate = Mo-molybdopterin + AMP + H(+) [RHEA:35047]
  molybdopterin + ATP + H(+) = adenylyl-molybdopterin + diphosphate [RHEA:31331]
Member: molybdopterin-synthase adenylyltransferase (EC 2.7.7.80); molybdopterin synthase sulfurtransferase (EC 2.8.1.11). Genes: MOCS3 (E2562_011339, A0A6G1BVF3), MOCS3 (E2562_018581, A0A6G1F986)
  [molybdopterin-synthase sulfur-carrier protein]-C-terminal Gly-Gly + ATP + H(+) = [molybdopterin-synthase sulfur-carrier protein]-C-terminal Gly-Gly-AMP + diphosphate [RHEA:43616]
  [molybdopterin-synthase sulfur-carrier protein]-C-terminal Gly-Gly-AMP + S-sulfanyl-L-cysteinyl-[cysteine desulfurase] + AH2 = [molybdopterin-synthase sulfur-carrier protein]-C-terminal-Gly-aminoethanethioate + L-cysteinyl-[cysteine desulfurase] + A + AMP + 2 H(+) [RHEA:48612]
Member: GTP 3',8-cyclase (EC 4.1.99.22). Genes: E2562_013726 (A0A6G1BK96)
  GTP + AH2 + S-adenosyl-L-methionine = (8S)-3',8-cyclo-7,8-dihydroguanosine 5'-triphosphate + 5'-deoxyadenosine + L-methionine + A + H(+) [RHEA:49576]
Member: cyclic pyranopterin monophosphate synthase (EC 4.6.1.17). Genes: E2562_002791 (A0A6G1BQT2), E2562_021435 (A0A6G1EXX6)
  (8S)-3',8-cyclo-7,8-dihydroguanosine 5'-triphosphate = cyclic pyranopterin phosphate + diphosphate [RHEA:49580]
Other members. Genes: E2562_021439 (A0A6G1EXQ8), E2562_008680 (A0A6G1F5N6)

Pathway: molybdopterin biosynthesis (cofactor biosynthesis) in Oryza meyeriana var. granulata.
